Organism: Geodermatophilus africanus. Proteins placed by automatic annotation (unreviewed entries).

Sub-pathway: (S)-malate from fumarate
Step 1 of 1: fumarate hydratase (EC 4.2.1.2). Genes: fumC (SAMN05660209_01572, A0A1H3FQT1)
  (S)-malate = fumarate + H2O [RHEA:12460]

Sub-pathway: oxaloacetate from (S)-malate (quinone route)
Step 1 of 1: malate dehydrogenase (quinone) (EC 1.1.5.4). Genes: mqo (SAMN05660209_02280, A0A1H3HVQ5)
  (S)-malate + a quinone = a quinol + oxaloacetate [RHEA:46012]

Sub-pathway: isocitrate from oxaloacetate
Step 1 of 2: citrate synthase (unknown stereospecificity) (EC 2.3.3.16); citrate (Si)-synthase (EC 2.3.3.1). Genes: SAMN05660209_01573 (A0A1H3FQX3)
  oxaloacetate + acetyl-CoA + H2O = citrate + CoA + H(+) [RHEA:16845]
Step 2 of 2: aconitate hydratase (EC 4.2.1.3). Genes: SAMN05660209_00463 (A0A1H3BJM2)
  citrate = D-threo-isocitrate [RHEA:10336]

Sub-pathway: succinyl-CoA from 2-oxoglutarate (dehydrogenase route)
Step 1 of 1: dihydrolipoyllysine-residue succinyltransferase (EC 2.3.1.61); oxoglutarate dehydrogenase (succinyl-transferring) (EC 1.2.4.2). Genes: SAMN05660209_01281 (A0A1H3EMM0)
  N(6)-[(R)-dihydrolipoyl]-L-lysyl-[protein] + succinyl-CoA = N(6)-[(R)-S(8)-succinyldihydrolipoyl]-L-lysyl-[protein] + CoA [RHEA:15213]
  N(6)-[(R)-lipoyl]-L-lysyl-[protein] + 2-oxoglutarate + H(+) = N(6)-[(R)-S(8)-succinyldihydrolipoyl]-L-lysyl-[protein] + CO2 [RHEA:12188]

Sub-pathway: succinate from succinyl-CoA (ligase route)
Step 1 of 1: succinate--CoA ligase (ADP-forming) (EC 6.2.1.5); succinate--CoA ligase (GDP-forming) (EC 6.2.1.4). Genes: sucD (SAMN05660209_02559, A0A1H3IX13), sucC (SAMN05660209_02560, A0A1H3IXA7)
  succinate + ATP + CoA = succinyl-CoA + ADP + phosphate [RHEA:17661]
  GTP + succinate + CoA = succinyl-CoA + GDP + phosphate [RHEA:22120]

Not placed at a step:
Other members. Genes: SAMN05660209_00318 (A0A1H3B6R1), SAMN05660209_01770 (A0A1H3GAL2)

Pathway: tricarboxylic acid cycle (carbohydrate metabolism) in Geodermatophilus africanus.
